Glycolysis in Candidatus Sedimenticola endophacoides

Class: Carbohydrate degradation. Proteins placed by automatic annotation (unreviewed entries).

Sub-pathway: D-glyceraldehyde 3-phosphate and glycerone phosphate from D-glucose
Step 2 of 4: glucose-6-phosphate isomerase (EC 5.3.1.9). Genes: pgi (B0D84_02825, A0A657PTE5)
  alpha-D-glucose 6-phosphate = beta-D-fructose 6-phosphate [RHEA:11816]
